Tryptophan biosynthesis

Organism: Arachis duranensis
Source: Plant Reactome R-ADU-1119494; GO: L-tryptophan biosynthetic process (GO:0000162)

Inferred computationally, by protein orthology, from the curated rice pathway; names of forms and residue numbers follow that pathway's proteins.

Part of: Amino acid biosynthesis

Steps in order:

(1) Anthranilate synthase
Reaction: L-Gln + chorismate -> L-Glu + PYR + anthranilate
Takes place in: chloroplast
Catalysed by: anthranilate synthase, anthranilate synthase activity (EC 4.1.3.27)
Where:
  L-Gln = L-glutamine zwitterion
  chorismate = chorismic acid
  L-Glu = L-glutamate(1-)
  PYR = pyruvate
  anthranilate = anthranilic acid
  anthranilate synthase = complex of anthranilate synthase alpha subunit, Aradu.YW1KQ
  anthranilate synthase alpha subunit = any of Aradu.IR1JZ, Homologues of Anthranilate synthase alpha-subunit (Os03g0826500)
  Homologues of Anthranilate synthase alpha-subunit (Os03g0826500) = any of Aradu.4V0ZJ, Aradu.XLG3S
Leads to: step 2

(2) Anthranilate phosphoribosyltransferase
Reaction: PRPP + anthranilate -> N-(5'-phosphoribosyl)-anthranilate + PPi
Takes place in: chloroplast
Catalysed by: anthranilate phosphoribosyltransferase, anthranilate phosphoribosyltransferase activity (EC 2.4.2.18)
Where:
  PRPP = 5-O-phosphono-alpha-D-ribofuranosyl diphosphate
  N-(5'-phosphoribosyl)-anthranilate = N-(5-phospho-beta-D-ribosyl)anthranilic acid
  anthranilate phosphoribosyltransferase = any of Aradu.1G6QS, Aradu.HZK0U
Leads to: step 3

(3) Phosphoribosylanthranilate isomerase
Reaction: N-(5'-phosphoribosyl)-anthranilate -> 1-(o-carboxyphenylamino)-1'-deoxyribulose-5'-phosphate
Takes place in: chloroplast
Catalysed by: Aradu.6N08G, phosphoribosylanthranilate isomerase activity (EC 5.3.1.24)
Where:
  1-(o-carboxyphenylamino)-1'-deoxyribulose-5'-phosphate = 1-(2-carboxyphenylamino)-1-deoxy-D-ribulose 5-phosphate
Leads to: step 4

(4) indole-3-glycerol-phosphate synthase
Reaction: 1-(o-carboxyphenylamino)-1'-deoxyribulose-5'-phosphate -> CO2 + H2O + indole-3-glycerol-phosphate
Takes place in: chloroplast
Catalysed by: Homologues of indole-3-glycerol phosphate synthase (Os09g0255400), indole-3-glycerol-phosphate synthase activity (EC 4.1.1.48)
Where:
  indole-3-glycerol-phosphate = 1-C-(indol-3-yl)glycerol 3-phosphate
  Homologues of indole-3-glycerol phosphate synthase (Os09g0255400) = any of Aradu.VDR5X, Aradu.B4WYP
Leads to: step 5

(5) Indole-3-glycerol-phosphate lyase
Reaction: indole-3-glycerol-phosphate -> D-glyceraldehyde-3-phosphate + indole
Takes place in: chloroplast
Catalysed by: tryptophan synthase, indole-3-glycerol-phosphate lyase activity (EC 4.1.2.8)
Where:
  D-glyceraldehyde-3-phosphate = glyceraldehyde 3-phosphate
  indole = 1H-indole
  tryptophan synthase = complex of Aradu.M73X9, tryptophan synthase beta subunit
  tryptophan synthase beta subunit = any of Homologues of tryptophan synthase beta chain 1 (Os08g0135900), Aradu.F4EXD
  Homologues of tryptophan synthase beta chain 1 (Os08g0135900) = any of Aradu.A336V, Aradu.PIJ3J
Leads to: step 6

(6) Tryptophan synthase
Reaction: L-Ser + indole -> H2O + L-Trp
Takes place in: chloroplast
Catalysed by: tryptophan synthase, tryptophan synthase activity (EC 4.2.1.20)
Where:
  L-Ser = L-serine zwitterion
  L-Trp = L-tryptophan zwitterion

Genes (13): Aradu.1G6QS, Aradu.4V0ZJ, Aradu.6N08G, Aradu.A336V, Aradu.B4WYP, Aradu.F4EXD, Aradu.HZK0U, Aradu.IR1JZ, Aradu.M73X9, Aradu.PIJ3J, Aradu.VDR5X, Aradu.XLG3S, Aradu.YW1KQ